Alpha-ribazole biosynthesis in Lysobacter silvisoli

Class: Nucleoside biosynthesis. Proteins placed by automatic annotation (unreviewed entries).

Sub-pathway: alpha-ribazole from 5,6-dimethylbenzimidazole
Step 1 of 2: nicotinate-nucleotide--dimethylbenzimidazole phosphoribosyltransferase (EC 2.4.2.21). Genes: cobT (DX914_10995, A0A371K6L4)
  5,6-dimethylbenzimidazole + nicotinate beta-D-ribonucleotide = alpha-ribazole 5'-phosphate + nicotinate + H(+) [RHEA:11196]
